tuberculoid leprosy
Mus musculus, Rat Genome Database disease ontology annotations

A leprosy that results in one erythematous large plaque with well-defined borders that are elevated and that slope down into an atrophic center.

Identifier: DOID:1025
Synonyms: macular leprosies; Macular Leprosy; Neural Leprosies; Neural Leprosy; smooth leprosy; tuberculoid leprosies
Parent terms: is a Paucibacillary Leprosy
Evidence codes: ISO sequence orthology

Genes annotated directly (3):
- Il17a (interleukin 17A): ISO PMID:28875310
- Tap2 (transporter 2, ATP-binding cassette, sub-family B (MDR/TAP)): susceptibility, ISO PMID:9062973
- Vdr (vitamin D (1,25-dihydroxyvitamin D3) receptor): ISO from GAD PMID:15118671
